# K4C4B4
Organism: Solanum lycopersicum

Receptors in cell-cell communication lists:
K4B8J8: listed by PlantPhoneDB; from orthologs
K4CUV8: listed by PlantPhoneDB; from orthologs